Fatty Acid Biosynthesis (SMP0437215)

Organism: Bacteroides xylanisolvens SD CC 1b
Category: Metabolite Pathway / Metabolic
Propagated by homology from SMP0000919

Summary:
The fatty acid biosynthesis starts from acetyl-CoA reacting either with a holo-[acp] through a 3-oxoacyl-[acp] synthase 3 resulting in an acetyl-[acp] or react with hydrogen carbonate through an ATP driven acetyl-CoA carboxylase resulting in a malonyl-CoA. Malonyl-CoA reacts with a holo-acp] through a malonyl-CoA-ACP transacylase resulting in a malonyl-[acp]. This compound can react with a KASI protein resulting in an acetyl-[acp]. A malonyl-[acp] can also react with an acetyl-[acp] through KASI and KASII or with acetyl-CoA through a beta-ketoacyl-ACP synthase to produce an acetoacetyl-[acp]. An acetoacetyl-[acp] is also known as a 3-oxoacyl-[acp]. A 3-oxoacyl-[acp] is reduced through a NDPH mediated 3-oxoacyl-[acp] reductase resulting in a (3R)-3-hydroxyacyl-[acp] (R3 hydroxydecanoyl-[acp]) which can either join the fatty acid metabolism, be dehydrated by an 3R-hydroxymyristoyl-[acp] dehydratase to produce a trans-2-enoyl-[acp] or be dehydrated by a hydroxydecanoyl-[acp] to produce a trans-delta2 decenoyl-[acp]. Trans-2-enoyl-[acp] is reduced by a NADH driven enoyl-[acp] reductase resulting in a 2,3,4-saturated fatty acyl-[acp]. This product then reacts with malonyl-[acp] through KASI and KASII resulting in a holo-acyl carrier protein and a 3- oxoacyl-[acp]. Trans-delta2 decenoyl-[acp] reacts with a 3-hydroxydecanoyl-[acp] dehydrase producing a cis-delta 3-decenoyl-ACP. This product then reacts with KASI to produce a 3-oxo-cis-delta5-dodecenoyl-[acp], which in turn is reduced by a NADPH driven 3-oxoacyl-[acp] resulting in a 3R-hydroxy cis delta5-dodecenoyl-acp. This product is dehydrated by a (3R)-hydroxymyristoyl-[acp] dehydratase resulting in a trans-delta 3- cis-delta 5-dodecenoyl-[acp] which in turn is reduced by a NADH driven enoyl-[acp] reductase resulting in a cis-delta5-dodecenoyl-acp which becomes a metabolite of fatty acid metabolism

Proteins:
Biotin carboxylase; Acetyl-CoA carboxylase; Biotin carboxyl carrier protein of acetyl-CoA carboxylase; Malonyl CoA-acyl carrier protein transacylase; Enoyl-[acyl-carrier-protein] reductase [NADH]; 3-oxoacyl-[acyl-carrier-protein] reductase; Pyruvate dehydrogenase

Genes in the diagram:
BN890_24050, BN890_24070, BN890_9850, BN890_10180, fabH, fabZ, BN890_28120, BN890_54910, BN890_47120

Compounds and other labels in the diagram:
(3R)-3-Hydroxyacyl-[acyl-carrier protein] ; 2,3,4-saturated fatty acyl-[acp] ; 3-oxo-cis-Δ5-dodecenoyl-[acp] ; 3-Oxoacyl-[acyl-carrier protein]; a (3R)-hydroxy cis Δ5-dodecenoyl-[acp]; acetoacetyl-[acp]; Acetyl-CoA; Adenosine diphosphate; Adenosine triphosphate; a holo-[acyl-carrier protein]; a malonyl-[acp]; an (R)-3-hydroxydecanoyl-[acp] ; an acetyl-[acp]; a trans-Δ2-decenoyl-[acp] ; Carbon dioxide; cis-Δ3-decenoyl-ACP; cis-Δ5-dodecenoyl-[acp] ; Coenzyme A; Fatty acid; Hydrogen carbonate; Hydrogen Ion; Malonyl-CoA; NAD; NADH; NAD  H+; NADP; NADPH; Phosphate; Protein; trans-2-enoyl-[acyl-carrier protein]; trans-Δ3-cis-Δ5-dodecenoyl-[acp]; Water

Reactions among these elements:
1. 3-Oxoacyl-[acyl-carrier protein] + Hydrogen Ion + NADPH => NADP + (3R)-3-Hydroxyacyl-[acyl-carrier protein] ; catalysed by 3-oxoacyl-[acyl-carrier-protein] reductase
2. 3-Oxoacyl-[acyl-carrier protein] + NADPH + Hydrogen Ion => (3R)-3-Hydroxyacyl-[acyl-carrier protein]  + NADPH; catalysed by 3-oxoacyl-[acyl-carrier-protein] reductase
3. 3-oxo-cis-Δ5-dodecenoyl-[acp]  + Hydrogen Ion + NADPH => NADP + a (3R)-hydroxy cis Δ5-dodecenoyl-[acp]; catalysed by 3-oxoacyl-[acyl-carrier-protein] reductase
4. a malonyl-[acp] + Hydrogen Ion + Acetyl-CoA => Carbon dioxide + Coenzyme A + acetoacetyl-[acp] ; catalysed by Beta-ketoacyl-ACP synthase
5. Acetyl-CoA + Hydrogen carbonate + Adenosine triphosphate => Adenosine diphosphate + Phosphate + Hydrogen Ion + Malonyl-CoA; catalysed by acetyl-CoA carboxylase, Acetyl-CoA carboxylase